Streptomycin biosynthesis in Mycobacterium marseillense
Subsystem of 701042.4 (emmamglass/ProbioticsAndWomensHealth), a genome-scale metabolic model of Mycobacterium marseillense. It holds 8 reactions and 16 genes.
The model file names no subsystems; reactions are grouped by the subsystem or pathway that their identifiers have in BiGG, VMH, KEGG or MetaCyc, so a group may be only a fragment of its pathway.
Identifiers like xce:Xcel_2121 are KEGG genes, often of other species, which seem to stand in for this genome's matching genes.

reaction | equation | compartment | EC | gene rule | PMID
Hexokinase | ATP + D-Glucose ⇌ ADP + H+ + D-glucose-6-phosphate | cytosol | 2.7.1.1, 2.7.1.2 | xce:Xcel_2121 or mmal:CKJ54_20960 | -
Dttp:Alpha-D-Glucose-1-Phosphate Thymidylyltransferase | TTP + Glucose-1-phosphate ⇌ PPi + dTDPglucose | cytosol | 2.7.7.24 | xyl:ET495_09035 or mmal:CKJ54_22470 | -
Dtdp-Glucose 4,6-Dehydratase | dTDPglucose → dTDP-4-oxo-6-deoxy-D-glucose + H2O | cytosol | 4.2.1.46 | hma:rrnAC2178 or halr:EFA46_009320 or mmal:CKJ54_20495 or mmal:CKJ54_22115 | -
dTDP-4-dehydro-6-deoxy-D-glucose 3,5-epimerase | dTDP-4-oxo-6-deoxy-D-glucose ⇌ dTDP-4-oxo-L-rhamnose | cytosol | 5.1.3.13 | mmal:CKJ54_20500 or mmal:CKJ54_05055 | -
Dtdp-4-Dehydrorhamnose Reductase | dTDP-4-oxo-L-rhamnose + NADPH + H+ ⇌ dTDP-rhamnose + NADP | cytosol | 1.1.1.133 | mmal:CKJ54_19505 | -
1D-myo-inositol-3-phosphate lyase (isomerizing) | 6-O-phosphonato-alpha-D-glucopyranose → Inositol 3-phosphate | cytosol | 5.5.1.4 | mmal:CKJ54_00305 | -
Myo-Inositol-1(Or 4)-Monophosphatase | Inositol 3-phosphate + H2O → Phosphate + L-Inositol | cytosol | 3.1.3.25 | mmal:CKJ54_13850 or mmal:CKJ54_16005 or mmal:CKJ54_20825 | -
ATP:streptomycin 6-phosphotransferase | Streptomycin + ATP ⇌ Streptomycin 6-phosphate + ADP + H+ | cytosol | 2.7.1.72 | fre:Franean1_3590 | -